Phospholipid biosynthesis in Labilithrix luteola DSM 27648

Genome GCF_001263205.1 (Myxococcota); 8 of 8 orthologous groups present.

- PlsB, Glycerol-3-phosphate O-acyltransferase (COG2937; EC 2.3.1.15): AKJ09_RS42990 (WP_146653651.1, 899 aa), AKJ09_RS51880 (WP_146655289.1, 595 aa)
  sn-glycerol 3-phosphate + an acyl-CoA = a 1-acyl-sn-glycero-3-phosphate + CoA
- PlsC, 1-acyl-sn-glycerol-3-phosphate acyltransferase (COG0204; EC 2.3.1.51): AKJ09_RS04215 (WP_205633596.1, 275 aa), AKJ09_RS04420 (WP_146645927.1, 1591 aa), AKJ09_RS04480 (WP_169927248.1, 305 aa), AKJ09_RS11200 (WP_146647186.1, 271 aa), AKJ09_RS39635 (WP_169928233.1, 229 aa), AKJ09_RS40245 (WP_146653135.1, 461 aa), AKJ09_RS43605 (WP_169928356.1, 274 aa), AKJ09_RS43940 (WP_240488831.1, 291 aa), AKJ09_RS48810 (WP_146654722.1, 248 aa), AKJ09_RS49535 (WP_169928614.1, 308 aa)
  a 1-acyl-sn-glycero-3-phosphate + an acyl-CoA = a 1,2-diacyl-sn-glycero-3-phosphate + CoA
- CdsA, CDP-diglyceride synthetase (COG0575; EC 2.7.7.41): AKJ09_RS03810 (WP_146645815.1, 297 aa)
  a 1,2-diacyl-sn-glycero-3-phosphate + CTP + H(+) = a CDP-1,2-diacyl-sn-glycerol + diphosphate
- Cls, Phosphatidylserine/phosphatidylglycerophosphate/cardiolipin synthase (COG1502; EC 2.7.8.8): AKJ09_RS01360 (WP_146645357.1, 719 aa), AKJ09_RS09800 (WP_169927411.1, 439 aa), AKJ09_RS12140 (WP_146647355.1, 469 aa), AKJ09_RS19065 (WP_146648628.1, 510 aa), AKJ09_RS19875 (WP_146648775.1, 560 aa), AKJ09_RS23490 (WP_146649445.1, 441 aa), AKJ09_RS29705 (WP_169927978.1, 586 aa), AKJ09_RS30240 (WP_146651339.1, 395 aa), AKJ09_RS43600 (WP_169928355.1, 395 aa), AKJ09_RS45270 (WP_205633967.1, 514 aa), AKJ09_RS51475 (WP_146655216.1, 231 aa)
  a CDP-1,2-diacyl-sn-glycerol + L-serine = a 1,2-diacyl-sn-glycero-3-phospho-L-serine + CMP + H(+)
- Psd, Phosphatidylserine decarboxylase (COG0688; EC 4.1.1.65): AKJ09_RS46160 (WP_240488855.1, 284 aa)
  a 1,2-diacyl-sn-glycero-3-phospho-L-serine + H(+) = a 1,2-diacyl-sn-glycero-3-phosphoethanolamine + CO2
- PgsA, Phosphatidylglycerophosphate synthase (COG0558; EC 2.7.8.5): AKJ09_RS13425 (WP_169927515.1, 249 aa), AKJ09_RS29160 (WP_169927963.1, 193 aa), AKJ09_RS45000 (WP_240488843.1, 223 aa), AKJ09_RS45510 (WP_146654117.1, 290 aa), AKJ09_RS47325 (WP_169928518.1, 316 aa)
  a CDP-1,2-diacyl-sn-glycerol + sn-glycerol 3-phosphate = a 1,2-diacyl-sn-glycero-3-phospho-(1'-sn-glycero-3'-phosphate) + CMP + H(+)
- PgpA, Phosphatidylglycerophosphatase A (COG1267; EC 3.1.3.27): AKJ09_RS45495 (WP_146654114.1, 154 aa)
  a 1,2-diacyl-sn-glycero-3-phospho-(1'-sn-glycero-3'-phosphate) + H2O = a 1,2-diacyl-sn-glycero-3-phospho-(1'-sn-glycerol) + phosphate
- PgpB, Membrane-associated phospholipid phosphatase (COG0671; EC 3.1.3.27): AKJ09_RS11155 (WP_146647178.1, 194 aa), AKJ09_RS13155 (WP_146647546.1, 332 aa), AKJ09_RS15200 (WP_169927551.1, 234 aa), AKJ09_RS32600 (WP_169928049.1, 316 aa)
  a 1,2-diacyl-sn-glycero-3-phospho-(1'-sn-glycero-3'-phosphate) + H2O = a 1,2-diacyl-sn-glycero-3-phospho-(1'-sn-glycerol) + phosphate
